GMP biosynthesis via salvage pathway in Winslowiella iniecta

Class: Purine metabolism. Proteins placed by automatic annotation (unreviewed entries).

Sub-pathway: GMP from guanine
Step 1 of 1: hypoxanthine phosphoribosyltransferase (EC 2.4.2.8); xanthine phosphoribosyltransferase (EC 2.4.2.22). Genes: gpt (NG42_12145, A0A0L7T2N7)
  GMP + diphosphate = guanine + 5-phospho-alpha-D-ribose 1-diphosphate [RHEA:25424]
  IMP + diphosphate = hypoxanthine + 5-phospho-alpha-D-ribose 1-diphosphate [RHEA:17973]
  XMP + diphosphate = xanthine + 5-phospho-alpha-D-ribose 1-diphosphate [RHEA:10800]

Not placed at a step:
Member: inosine kinase (EC 2.7.1.73). Genes: gsk (NG42_10820, A0A0L7TGK9)
  guanosine + ATP = GMP + ADP + H(+) [RHEA:27710]
  inosine + ATP = IMP + ADP + H(+) [RHEA:21140]
